Pyridoxal 5'-phosphate salvage in Roseibium hamelinense

Class: Cofactor metabolism. Proteins placed by automatic annotation (unreviewed entries).

Sub-pathway: pyridoxal 5'-phosphate from pyridoxine 5'-phosphate
Step 1 of 1: pyridoxal 5'-phosphate synthase (EC 1.4.3.5). Genes: pdxH (JM93_02923, A0A562STM6)
  pyridoxine 5'-phosphate + O2 = pyridoxal 5'-phosphate + H2O2 [RHEA:15149]
  pyridoxamine 5'-phosphate + O2 + H2O = pyridoxal 5'-phosphate + H2O2 + NH4(+) [RHEA:15817]
